Organism: Oryza sativa Japonica Group
Source: MapMan bin assignment (MapMan store resource 541)

Genes assigned to this bin (3):
- LOC4349755 (ubiquitin-like protein 5)
- LOC4330046 (ubiquitin-like protein 5)
- LOC112936086 (ubiquitin-like protein 5)

MapMan bin: Protein homeostasis > ubiquitin-proteasome system > ubiquitin-fold protein conjugation > HUB conjugation > ubiquitin-fold protein (HUB)
Identifier: 19.2.2.4.1
Parent bin: Protein homeostasis > ubiquitin-proteasome system > ubiquitin-fold protein conjugation > HUB conjugation
